Carbamoyl phosphate degradation in Secundilactobacillus collinoides

Class: Metabolic intermediate metabolism. Proteins placed by automatic annotation (unreviewed entries).

Sub-pathway: CO(2) and NH(3) from carbamoyl phosphate
Step 1 of 1: carbamate kinase (EC 2.7.2.2). Genes: TY91_03510 (A0A166HIN4), TY91_00270 (A0A166HX33)
  hydrogencarbonate + NH4(+) + ATP = carbamoyl phosphate + ADP + H2O + H(+) [RHEA:10152]
